Organism: Oryza sativa ssp. japonica
Source: MapMan bin assignment (PLAZA 5.0)

Genes assigned to this bin (6):
LOC4328859, LOC4346699, LOC4326138, LOC4325531, LOC4325309, LOC4345387

MapMan bin: Photosynthesis > CAM/C4 photosynthesis > phosphoenolpyruvate (PEP) carboxylase activity > PEP carboxylase
Identifier: 1.4.1.1
Parent bin: Photosynthesis > CAM/C4 photosynthesis > phosphoenolpyruvate (PEP) carboxylase activity
